Heparan sulfate biosynthesis in Charadrius vociferus

Class: Glycan metabolism. Proteins placed by automatic annotation (unreviewed entries).

Member: [heparan sulfate]-glucosamine N-sulfotransferase (EC 2.8.2.8). Genes: N301_12186 (A0A0A0AZE7)
  alpha-D-glucosaminyl-[heparan sulfate](n) + 3'-phosphoadenylyl sulfate = N-sulfo-alpha-D-glucosaminyl-[heparan sulfate](n) + adenosine 3',5'-bisphosphate + 2 H(+) [RHEA:21980]
Member: protein xylosyltransferase (EC 2.4.2.26). Genes: N301_06374 (A0A099ZY92), N301_11071 (A0A0A0AKY7)
  L-seryl-[protein] + UDP-alpha-D-xylose = 3-O-(beta-D-xylosyl)-L-seryl-[protein] + UDP + H(+) [RHEA:50192]
Other members. Genes: N301_01195 (A0A0A0A5L2), N301_15504 (A0A0A0AMD2), N301_10726 (A0A0A0AR00)
